Pathway: Other glycan degradation - Prodigiosinella aquatilis
KEGG pathway prod00511
Organism: Prodigiosinella aquatilis (Prokaryotes > Bacteria > Enterobacteria > Prodigiosinella)
Derived from the reference map by orthology, which does not show that the pathway is active here.
Class: Metabolism > Glycan biosynthesis and metabolism

## Genes
  PCO85_13900: beta-galactosidase [K01190; EC 3.2.1.23]
